Inositol phosphate metabolism - Sphingomonas glaciei
KEGG pathway sglc00562
Organism: Sphingomonas glaciei (Prokaryotes > Bacteria > Alphaproteobacteria > Sphingomonas)
Projected from a reference pathway through KEGG orthologs, so not all of it need apply to this organism.
Class: Metabolism > Carbohydrate metabolism

[Reactions]
* 1D-myo-Inositol 3-phosphate => myo-Inositol. 1D-myo-Inositol 3-phosphate + H2O <=> myo-Inositol + Orthophosphate (R01187, EC 3.1.3.25). Catalysed by myo-inositol-1(or 4)-monophosphatase: M1K48_05480.
* Inositol 1-phosphate => myo-Inositol. Inositol 1-phosphate + H2O <=> myo-Inositol + Orthophosphate (R01185, EC 3.1.3.25). Catalysed by myo-inositol-1(or 4)-monophosphatase: M1K48_05480.
* 3-Oxopropanoate => Acetyl-CoA. 3-Oxopropanoate + CoA + NAD+ <=> Acetyl-CoA + CO2 + NADH + H+ (R00705, EC 1.2.1.18, 1.2.1.27). Catalysed by malonate-semialdehyde dehydrogenase (acetylating) / methylmalonate-semialdehyde dehydrogenase: M1K48_05285.
* 3-Oxopropanoate => Acetyl-CoA. 3-Oxopropanoate + CoA + NADP+ <=> Acetyl-CoA + CO2 + NADPH + H+ (R00706, EC 1.2.1.18). Catalysed by malonate-semialdehyde dehydrogenase (acetylating) / methylmalonate-semialdehyde dehydrogenase: M1K48_05285.
* Glycerone phosphate => D-Glyceraldehyde 3-phosphate. D-Glyceraldehyde 3-phosphate <=> Glycerone phosphate (R01015, EC 5.3.1.1). Catalysed by triosephosphate isomerase (TIM): tpiA (M1K48_01005).
* myo-Inositol 4-phosphate => myo-Inositol. myo-Inositol 4-phosphate + H2O <=> myo-Inositol + Orthophosphate (R01186, EC 3.1.3.25). Catalysed by myo-inositol-1(or 4)-monophosphatase: M1K48_05480.
